Protoporphyrin-IX biosynthesis in Pseudomonas viridiflava ICMP 13104

Class: Porphyrin-containing compound metabolism. Proteins placed by automatic annotation (unreviewed entries).

Sub-pathway: 5-aminolevulinate from L-glutamyl-tRNA(Glu)
Step 1 of 2: glutamyl-tRNA reductase (EC 1.2.1.70). Genes: hemA (AO067_21720, A0A0W0HD58)
  (S)-4-amino-5-oxopentanoate + tRNA(Glu) + NADP(+) = L-glutamyl-tRNA(Glu) + NADPH + H(+) [RHEA:12344]
Step 2 of 2: glutamate-1-semialdehyde 2,1-aminomutase (EC 5.4.3.8). Genes: hemL (AO067_00200, A0A0W0I944)
  (S)-4-amino-5-oxopentanoate = 5-aminolevulinate [RHEA:14265]

Sub-pathway: coproporphyrinogen-III from 5-aminolevulinate
Step 1 of 4: porphobilinogen synthase (EC 4.2.1.24). Genes: AO067_05910 (A0A0W0HW87)
  2 5-aminolevulinate = porphobilinogen + 2 H2O + H(+) [RHEA:24064]
Step 2 of 4: hydroxymethylbilane synthase (EC 2.5.1.61). Genes: hemC (AO067_03955, A0A0W0I9R4)
  4 porphobilinogen + H2O = hydroxymethylbilane + 4 NH4(+) [RHEA:13185]
Step 3 of 4: uroporphyrinogen-III synthase (EC 4.2.1.75). Genes: AO067_03960 (A0A0W0I9S1)
  hydroxymethylbilane = uroporphyrinogen III + H2O [RHEA:18965]
Step 4 of 4: uroporphyrinogen decarboxylase (EC 4.1.1.37). Genes: hemE (AO067_06275, A0A0W0I237)
  uroporphyrinogen III + 4 H(+) = coproporphyrinogen III + 4 CO2 [RHEA:19865]

Sub-pathway: protoporphyrinogen-IX from coproporphyrinogen-III (AdoMet route)
Step 1 of 1: coproporphyrinogen dehydrogenase (EC 1.3.98.3). Genes: AO067_09820 (A0A0W0H2Y9)
  coproporphyrinogen III + 2 S-adenosyl-L-methionine = protoporphyrinogen IX + 2 5'-deoxyadenosine + 2 L-methionine + 2 CO2 [RHEA:15425]

Sub-pathway: protoporphyrinogen-IX from coproporphyrinogen-III (O2 route)
Step 1 of 1: coproporphyrinogen oxidase (EC 1.3.3.3). Genes: hemF (AO067_04165, A0A0W0I9U2)
  coproporphyrinogen III + O2 + 2 H(+) = protoporphyrinogen IX + 2 CO2 + 2 H2O [RHEA:18257]

Sub-pathway: protoporphyrin-IX from protoporphyrinogen-IX
Step 1 of 1. Genes: AO067_02030 (A0A0W0IAI1)
  protoporphyrinogen IX + 3 A = protoporphyrin IX + 3 AH2 [RHEA:62000]
